A KEGG organism pathway
Organism: Rhizosphaericola mali (Prokaryotes > Bacteria > Bacteroidota > Rhizosphaericola)
Genes are placed on KEGG's reference pathway by orthology. The organism may not use every step.

[Reactions]
  Decaprenol phosphate + UDP-N-acetyl-D-glucosamine => GlcNAc-pyrophosphoryldecaprenol. UDP-N-acetyl-D-glucosamine + Decaprenol phosphate <=> UMP + GlcNAc-pyrophosphoryldecaprenol (R12075, EC 2.7.8.35). Catalysed by UDP-GlcNAc:undecaprenyl-phosphate/decaprenyl-phosphate GlcNAc-1-phosphate transferase: E0W69_016980.
  GlcNAc-pyrophosphoryldecaprenol + dTDP-L-rhamnose => Rhamnosyl-N-acetyl-glucosaminyl-decaprenyl diphosphate. dTDP-L-rhamnose + GlcNAc-pyrophosphoryldecaprenol <=> dTDP + Rhamnosyl-N-acetyl-glucosaminyl-decaprenyl diphosphate (R12077, EC 2.4.1.289). Catalysed by N-acetylglucosaminyl-diphospho-decaprenol L-rhamnosyltransferase: E0W69_015265.

This pathway is Arabinogalactan biosynthesis - Mycobacterium - Rhizosphaericola mali.
KEGG pathway arac00572
Class: Metabolism > Glycan biosynthesis and metabolism
